Pathway: Valine, leucine and isoleucine biosynthesis - Aerococcus tenax
KEGG pathway atj00290
Organism: Aerococcus tenax (Prokaryotes > Bacteria > Bacilli > Aerococcus)
Projected from a reference pathway through KEGG orthologs, so not all of it need apply to this organism.
Class: Metabolism > Amino acid metabolism

Reactions:
- 3-Methyl-2-oxobutanoic acid => L-Valine. L-Valine + 2-Oxoglutarate <=> 3-Methyl-2-oxobutanoic acid + L-Glutamate (R01214, EC 2.6.1.42). Catalysed by branched-chain amino acid aminotransferase: DBT50_0002400.
- (S)-3-Methyl-2-oxopentanoic acid => L-Isoleucine. L-Isoleucine + 2-Oxoglutarate <=> (S)-3-Methyl-2-oxopentanoic acid + L-Glutamate (R02199, EC 2.6.1.42). Catalysed by branched-chain amino acid aminotransferase: DBT50_0002400.
- L-Leucine <=> 4-Methyl-2-oxopentanoate. L-Leucine + 2-Oxoglutarate <=> 4-Methyl-2-oxopentanoate + L-Glutamate (R01090, EC 2.6.1.42). Catalysed by branched-chain amino acid aminotransferase: DBT50_0002400.
